Pathway: Arginine biosynthesis - Halorussus gelatinilyticus
KEGG pathway haxz00220
Organism: Halorussus gelatinilyticus (Prokaryotes > Archaea > Methanobacteriota > Halorussus)
Projected from a reference pathway through KEGG orthologs, so not all of it need apply to this organism.
Class: Metabolism > Amino acid metabolism

Ornithine biosynthesis, mediated by LysW, glutamate => ornithine (module M00763, complete in this genome):
(1) L-Glutamate => LysW-L-glutamate. L-Glutamate + alpha-Aminoadipate carrier protein LysW + ATP <=> LysW-L-glutamate + ADP + Orthophosphate (R10929, EC 6.3.2.60). Catalysed by glutamate---[amino group carrier protein] ligase: lysX (M0R88_06110).
(2) LysW-L-glutamate => LysW-L-glutamyl 5-phosphate. LysW-L-glutamate + ATP <=> LysW-L-glutamyl 5-phosphate + ADP (R10930, EC 2.7.2.19). Catalysed by [amino group carrier protein]-L-2-aminoadipate/L-glutamate 6-kinase: M0R88_06120.
(3) LysW-L-glutamyl 5-phosphate => LysW-L-glutamate 5-semialdehyde. LysW-L-glutamyl 5-phosphate + NADPH + H+ <=> LysW-L-glutamate 5-semialdehyde + NADP+ + Orthophosphate (R10931, EC 1.2.1.106). Catalysed by [amino group carrier protein]-6-phospho-L-2-aminoadipate/5-phospho-L-glutamate reductase: argC (M0R88_06115).
(4) LysW-L-glutamate 5-semialdehyde => LysW-L-ornithine. LysW-L-glutamate 5-semialdehyde + L-Glutamate <=> LysW-L-ornithine + 2-Oxoglutarate (R10932, EC 2.6.1.-). Catalysed by [amino-group carrier protein]-gamma-(L-lysyl/L-ornithyl)-L-glutamate aminotransferase: M0R88_06125.
(5) LysW-L-ornithine => L-Ornithine. LysW-L-ornithine + H2O <=> L-Ornithine + alpha-Aminoadipate carrier protein LysW (R10933, EC 3.5.1.132). Catalysed by [amino group carrier protein]-lysine/ornithine hydrolase: M0R88_06130.

Arginine biosynthesis, ornithine => arginine (module M00844, complete in this genome):
(1) Carbamoyl phosphate + L-Ornithine => L-Citrulline. Carbamoyl phosphate + L-Ornithine <=> Orthophosphate + L-Citrulline (R01398, EC 2.1.3.3). Catalysed by ornithine carbamoyltransferase: argF (M0R88_06135).
(2) L-Citrulline + L-Aspartate => N-(L-Arginino)succinate. ATP + L-Citrulline + L-Aspartate <=> AMP + Diphosphate + N-(L-Arginino)succinate (R01954, EC 6.3.4.5). Catalysed by argininosuccinate synthase: M0R88_06095.
(3) N-(L-Arginino)succinate => L-Arginine + Fumarate. N-(L-Arginino)succinate <=> Fumarate + L-Arginine (R01086, EC 4.3.2.1). Catalysed by argininosuccinate lyase: argH (M0R88_06100).

Ornithine-ammonia cycle (module M00978, partly present):
(1) Ammonia => L-Glutamine. ATP + L-Glutamate + Ammonia <=> ADP + Orthophosphate + L-Glutamine (R00253, EC 6.3.1.2). Catalysed by glutamine synthetase: glnA (M0R88_05135).
(2) L-Glutamine => Carbamoyl phosphate. 2 ATP + L-Glutamine + HCO3- + H2O <=> 2 ADP + Orthophosphate + L-Glutamate + Carbamoyl phosphate (R00575, EC 6.3.5.5). Catalysed by carbamoyl-phosphate synthase large subunit: carB (M0R88_03460); carbamoyl-phosphate synthase small subunit: carA (M0R88_03145).
(3) Carbamoyl phosphate => L-Citrulline. Reaction R01398 (argF), as in step 1 of module M00844.
(4) L-Citrulline => N-(L-Arginino)succinate. Reaction R01954 (M0R88_06095), as in step 2 of module M00844.
(5) N-(L-Arginino)succinate => L-Arginine. Reaction R01086 (argH), as in step 3 of module M00844.
(6) L-Arginine => CO2 + Ammonia. Reaction R13308. No gene is listed for this step.

Further reactions:
N-Acetyl-L-citrulline => L-Citrulline. N-Acetyl-L-citrulline + H2O <=> Acetate + L-Citrulline (R09107, EC 3.5.1.16). Catalysed by acetylornithine deacetylase: M0R88_08840, M0R88_09840.
N-Acetylornithine => L-Ornithine. N-Acetylornithine + H2O <=> Acetate + L-Ornithine (R00669, EC 3.5.1.16). Catalysed by acetylornithine deacetylase: M0R88_08840, M0R88_09840.
L-Arginine => L-Ornithine + Urea. L-Arginine + H2O <=> L-Ornithine + Urea (R00551, EC 3.5.3.1). Catalysed by arginase: rocF (M0R88_14235).
L-Glutamate <=> Ammonia. L-Glutamate + NAD+ + H2O <=> 2-Oxoglutarate + Ammonia + NADH + H+ (R00243, EC 1.4.1.3). Catalysed by glutamate dehydrogenase (NAD(P)+): M0R88_00710, M0R88_16940, M0R88_16945.
L-Glutamate <=> Ammonia. L-Glutamate + NADP+ + H2O <=> 2-Oxoglutarate + Ammonia + NADPH + H+ (R00248, EC 1.4.1.3). Catalysed by glutamate dehydrogenase (NAD(P)+): M0R88_00710, M0R88_16940, M0R88_16945.
L-Glutamine => Ammonia. L-Glutamine + H2O <=> L-Glutamate + Ammonia (R00256, EC 3.5.1.2, 6.3.5.5). Catalysed by carbamoyl-phosphate synthase large subunit: carB; carbamoyl-phosphate synthase small subunit: carA; phosphoribosylformylglycinamidine synthase subunit PurQ / glutaminase: purQ (M0R88_03755).
2-Oxoglutarate => L-Glutamate. L-Aspartate + 2-Oxoglutarate <=> Oxaloacetate + L-Glutamate (R00355, EC 2.6.1.1). Catalysed by aspartate aminotransferase: M0R88_13800, M0R88_15230, M0R88_16750.

Other genes on the map:
lysW (M0R88_06105): lysine biosynthesis protein LysW [K05826]

Modules complete in this genome:
Ornithine biosynthesis, mediated by LysW, glutamate => ornithine (M00763)
Arginine biosynthesis, ornithine => arginine (M00844)
